EMBL GEMs Moraxella macacae 0408225, a genome-scale metabolic model of Moraxella macacae 0408225: subsystems with one or two reactions
The model file names no subsystems; reactions are grouped by the subsystem or pathway that their identifiers have in BiGG, VMH, KEGG or MetaCyc, so a group may be only a fragment of its pathway.

1. 4-Aminobutyraldehyde:NAD+ oxidoreductase, EC 1.2.1.3
   4-Aminobutanal + H2O + Nicotinamide adenine dinucleotide phosphate → 4-Aminobutanoate + 2 H+ + Nicotinamide adenine dinucleotide phosphate - reduced  (cytosol)
   Genes: WP_009767020.1
Subsystem: Urea cycle and metabolism of amino groups

1. Phosphoacetylglucosamine mutase, EC 5.4.2.3
   N-Acetyl-D-glucosamine 6-phosphate ⇌ N-Acetyl-D-glucosamine 1-phosphate  (cytosol)
Subsystem: Aminosugars metabolism

1. Acyl-CoA dehydrogenase (butanoyl-CoA), EC 1.3.99.2
   Crotonoyl-CoA + H+ + Nicotinamide adenine dinucleotide - reduced → Butanoyl-CoA + Nicotinamide adenine dinucleotide  (cytosol)
   Genes: WP_051012698.1
Subsystem: Fatty Acid Degradation

1. Acyl Carrier Protein Synthase, EC 3.6.1.-
   Coenzyme A + H2O → 2 H+ + Pantetheine 4'-phosphate + Adenosine 3',5'-bisphosphate  (cytosol)
   Genes: WP_009501372.1
2. Phosphopantothenate-cysteine ligase, EC 6.3.2.5
   D-4'-Phosphopantothenate + CTP + L-Cysteine → N-((R)-4-Phosphopantothenoyl)-L-cysteine + CDP + H+ + Phosphate  (cytosol)
   Genes: WP_009501543.1
Subsystem: Vitamins and Cofactor Biosynthesis

1. 4 amino 5 hydroxymethyl 2 methylpyrimidine synthetase
   5-amino-1-(5-phospho-D-ribosyl)imidazole + H2O → 4-Amino-5-hydroxymethyl-2-methylpyrimidine + Glycolaldehyde + 0.5 O2 + Phosphate  (cytosol)
   Genes: WP_009767205.1
Subsystem: Coenzymes and prosthetic groups

1. Phosphoribosylaminoimidazole carboxylase, EC 4.1.1.21
   5-amino-1-(5-phospho-D-ribosyl)imidazole + CO2 ⇌ 5-amino-1-(5-phospho-D-ribosyl)imidazole-4-carboxylate + H+  (cytosol)
   Genes: WP_009501373.1 and WP_009501432.1
Subsystem: IMP Biosynthesis

1. Pyruvate dehydrogenase (dihydrolipoamide dehydrogenase) reversible, EC 1.8.1.4
   Nicotinamide adenine dinucleotide + Dihydrolipoamide → H+ + Nicotinamide adenine dinucleotide - reduced + Lipoamide  (cytosol)
   Genes: WP_009767108.1
2. Oxoglutarate dehydrogenase (lipoamide), EC 1.2.4.2
   2-Oxoglutarate + H+ + Lipoamide ⇌ CO2 + S Succinyldihydrolipoamide  (cytosol)
   Genes: WP_009767106.1
Subsystem: TCA cycle

1. L-alanine dehydrogenase, EC 1.4.1.1
   L-Alanine + H2O + Nicotinamide adenine dinucleotide → H+ + Nicotinamide adenine dinucleotide - reduced + Ammonium + Pyruvate  (cytosol)
   Genes: WP_009766989.1
Subsystem: Amino Acid Metabolism

1. Anthranilate synthase 2, EC 4.1.3.27
   Chorismate + Ammonium → Anthranilate + H+ + H2O + Pyruvate  (cytosol)
   Genes: WP_009766918.1 and WP_009766919.1
Subsystem: Phenylalanine, tyrosine and tryptophan biosynthesis

1. Betaine-aldehyde dehydrogenase, EC 1.2.1.8
   Betaine aldehyde + H2O + Nicotinamide adenine dinucleotide → Glycine betaine + 2 H+ + Nicotinamide adenine dinucleotide - reduced  (cytosol)
   Genes: WP_009767380.1
2. SER AL, EC 4.3.1.19
   L-Serine → H+ + Pyruvate + Ammonia  (cytosol)
   Genes: WP_009502039.1
Subsystem: Glycine, serine and threonine metabolism

1. Betaine-aldehyde dehydrogenase, EC 1.2.1.8
   Betaine aldehyde + H2O + Nicotinamide adenine dinucleotide phosphate → Glycine betaine + 2 H+ + Nicotinamide adenine dinucleotide phosphate - reduced  (cytosol)
   Genes: WP_009767380.1
Subsystem: Alternate Carbon and Nitrogen source, Amines and Polyamines Metabolism

1. Benzoylsuccinyl-CoA thiolase
   Coenzyme A + 4 H+ + O-Succinylbenzoyl-CoA ⇌ Succinyl-CoA + Benzoyl-CoA  (cytosol)
2. Succinyl:benzoate CoA transferase
   4 H+ + Succinyl-CoA + Benzoate ⇌ Succinate + Benzoyl-CoA  (cytosol)
Subsystem: Aromatic Compound degradation

1. Choline dehydrogenase, EC 1.1.1.1
   Choline + Nicotinamide adenine dinucleotide → Betaine aldehyde + H+ + Nicotinamide adenine dinucleotide - reduced  (cytosol)
   Genes: WP_009767381.1
Subsystem: Other Amino Acid Metabolism

1. DCTP deaminase, EC 3.5.4.13
   CTP + H+ + H2O → Ammonium + UTP  (cytosol)
   Genes: WP_009502102.1
2. Nucleoside-triphosphatase (UTP), EC 3.6.1.5
   H2O + UTP → H+ + Phosphate + UDP  (cytosol)
   Genes: WP_009502310.1
Subsystem: Pyrimidine metabolism

1. GTP cyclohydrolase II
   GTP + 3 H2O → Formate + 2 H+ + Diphosphate + 2 5 Diamino 6 hydroxy 4 5 phosphoribosylamino pyrimidine  (cytosol)
   Genes: WP_009501444.1 or WP_009501477.1
2. Diaminohydroxyphosphoribosylaminopyrimidine deaminase
   H+ + H2O + 2 5 Diamino 6 hydroxy 4 5 phosphoribosylamino pyrimidine → 5-Amino-6-(5'-phosphoribosylamino)uracil + Ammonium  (cytosol)
   Genes: WP_009767062.1
Subsystem: Riboflavin metabolism

1. FmnRD dependent monooxygenase  methanesulfonate
   Methanesulfonate + O2 + Flavin mononucleotide reduced → Formaldehyde + FMN + H+ + H2O + Sulfite  (cytosol)
Subsystem: Phosphate and sulfur

1. FMN reductase  NADPH dependent
   FMN + H+ + Nicotinamide adenine dinucleotide phosphate - reduced → Nicotinamide adenine dinucleotide phosphate + Flavin mononucleotide reduced  (cytosol)
   Genes: WP_009501930.1
Subsystem: Membrane bioenergetics

1. Beta-glucuronidase (tryptophanyl)
   H2O + Tryptophanyl-beta-D-glucuronide → D-Glucuronate + H+ + L-Tryptophan  (cytosol)
2. Glucuronosyltransferase (tryptophanyl)
   L-Tryptophan + UDP-D-glucuronate ⇌ UDP + Tryptophanyl-beta-D-glucuronide  (cytosol)
Subsystem: Galactose metabolism

1. Glyoxylate oxidase
   Glyoxylate + H2O + Nicotinamide adenine dinucleotide → 2 H+ + Nicotinamide adenine dinucleotide - reduced + Oxalate  (cytosol)
   Genes: WP_009767020.1
Subsystem: Glyoxylate and dicarboxylate metabolism

1. D-Glyceraldehyde dehydrogenase, EC 1.2.1.3
   D-Glyceraldehyde + H2O + Nicotinamide adenine dinucleotide → (R)-Glycerate + 2 H+ + Nicotinamide adenine dinucleotide - reduced  (cytosol)
   Genes: WP_009767020.1
Subsystem: Glycerolipid metabolism

1. GLYCL 2, EC 2.1.2.10
   CO2 + 5,10-Methylenetetrahydrofolate + Nicotinamide adenine dinucleotide - reduced + Ammonium → Glycine + Nicotinamide adenine dinucleotide + 5,6,7,8-Tetrahydrofolate  (cytosol)
   Genes: WP_009501665.1
2. NADH:flavorubredoxin oxidoreductase, EC 1.7.1.14
   H+ + Nicotinamide adenine dinucleotide - reduced + 2 Nitric oxide → H2O + Nitrous oxide + Nicotinamide adenine dinucleotide  (cytosol)
   Genes: WP_009501192.1 and WP_009502202.1
Subsystem: Nitrogen metabolism

1. Glutathione peridoxase, EC 1.11.1.9
   2 Reduced glutathione + Hydrogen peroxide → Oxidized glutathione + 2 H2O  (cytosol)
   Genes: WP_009767510.1
2. Glutathione hydralase (periplasmic), EC 3.4.19, 3.4.19.13
   Reduced glutathione + H2O → Cys-Gly + L-Glutamate  (cytosol)
Subsystem: Glutathione metabolism

1. 2-hydroxyhepta-2,4-diene-1,7-dioate isomerase
   2-Hydroxyhepta-2-4-dienedioate ⇌ 2-Oxohept-3-ene-1,7-dioate  (cytosol)
   Genes: WP_009767207.1
Subsystem: Tyrosine metabolism

1. 2C-methyl-D-erythritol 2,4 cyclodiphosphate dehydratase
   2-C-methyl-D-erythritol 2,4-cyclodiphosphate + H+ → 1-hydroxy-2-methyl-2-(E)-butenyl 4-diphosphate + H2O  (cytosol)
   Genes: WP_009502222.1
Subsystem: Polyprenyl Metabolism

1. L methionine R oxide reductase  trdrd
   Reduced thioredoxin + L methionine R oxide → H2O + L-Methionine + Oxidized thioredoxin  (cytosol)
   Genes: WP_040625188.1
2. L methionine R oxide  H2O2
   Hydrogen peroxide + L-Methionine → H2O + L methionine R oxide  (cytosol)
   Genes: WP_040625188.1
Subsystem: Amino acids and related molecules

1. Methylmalonate-semialdehyde dehydrogenase (propanol), EC 1.2.1.87
   Coenzyme A + Nicotinamide adenine dinucleotide + Propanal ⇌ H+ + Nicotinamide adenine dinucleotide - reduced + Propanoyl-CoA  (cytosol)
Subsystem: 1 2 Propanediol Catabolism

1. Nicotinate-mononucleotide adenylyltransferase, EC 6.3.5.1
   ATP + Deamino-NAD+ + L-Glutamine + H2O → AMP + L-Glutamate + H+ + Nicotinamide adenine dinucleotide + Diphosphate  (cytosol)
   Genes: WP_040624752.1
2. NMN synthetase, EC 2.4.2.12
   H+ + Nicotinamide + 5-Phospho-alpha-D-ribose 1-diphosphate → NMN + Diphosphate  (cytosol)
   Genes: WP_009501441.1
Subsystem: NAD Metabolism

1. Nitrite transport, extracellular
   Nitrite [cytosol] → Nitrite [extracellular space]
Subsystem: Channel-type facilitator

1. Ammomnium proton dissociation
   H+ + Ammonia ⇌ Ammonium  (cytosol)
   Genes: none (spontaneous)
Subsystem: Other

1. Nucleoside-triphosphatase (ATP), EC 3.6.4.9
   ATP + H2O → ADP + H+ + Phosphate  (cytosol)
   Genes: WP_009502056.1 or WP_009502109.1 or WP_009767017.1 or WP_040625093.1
2. ATP maintenance requirement, EC 3.6.1.15, 3.6.1.3, 3.6.1.5
   ATP + H2O → ADP + H+ + Phosphate  (cytosol)
   Genes: none (spontaneous)
Subsystem: Biomass and maintenance functions

1. 3-oxoacid CoA-transferase (Succinyl-CoA: acetoacetate), EC 2.8.3.5
   Acetoacetate + Succinyl-CoA → Acetoacetyl-CoA + Succinate  (cytosol)
   Genes: WP_009767011.1 or (WP_009767010.1 and WP_009767011.1)
Subsystem: Central Metabolism

1. Oxalate decarboxylase, EC 4.1.1.2
   H+ + Oxalate → CO2 + Formate  (cytosol)
Subsystem: Photorespiration/Glyoxylate Degredation

1. Phenylacetic acid transport via outer membrane porin
   Phenylacetic acid [extracellular space] ⇌ Phenylacetic acid [periplasm]
Subsystem: Aromatic Acid Breakdown

1. Pyruvate dehydrogenase (lipoamide), EC 1.2.4.1
   H+ + Pyruvate + Lipoamide → CO2 + S-Acetyldihydrolipoamide  (cytosol)
   Genes: WP_009502022.1
2. Pyruvate dehydrogenase (dihydrolipoamide) reversible, EC 2.3.1.12
   Coenzyme A + S-Acetyldihydrolipoamide ⇌ Acetyl-CoA + Dihydrolipoamide  (cytosol)
   Genes: WP_009502021.1
Subsystem: Gluconeogenesis

1. Polyphosphate kinase
   ATP + Diphosphate → ADP + Inorganic triphosphate  (cytosol)
   Genes: WP_009501508.1 or WP_083874891.1
2. Polyphosphate kinase
   ATP + Phosphate → ADP + Diphosphate  (cytosol)
   Genes: WP_009501508.1
Subsystem: Respiration

1. Pyridoxine oxidase, EC 1.4.3.5
   O2 + Pyridoxine → Hydrogen peroxide + Pyridoxal  (cytosol)
   Genes: WP_009502251.1
Subsystem: Vitamin B6 metabolism

1. Pyridoxal oxidase, EC 1.4.3.5
   2 Hydrogen peroxide + Pyridoxamine → 2 H2O + Ammonium + 0.5 O2 + Pyridoxal  (cytosol)
   Genes: WP_009502251.1
Subsystem: Pyridoxine Metabolism

1. Succinyl-coA reductase (NADPH), EC 1.2.1.76
   H+ + Nicotinamide adenine dinucleotide phosphate - reduced + Succinyl-CoA ⇌ Coenzyme A + Nicotinamide adenine dinucleotide phosphate + Succinic semialdehyde  (cytosol)
   Genes: WP_009767096.1
Subsystem: Oxidoreduction of electron transfer metabolites

1. Hydrogen peroxide reductase (thioredoxin), EC 1.11.1.16
   Hydrogen peroxide + Reduced thioredoxin → 2 H2O + Oxidized thioredoxin  (cytosol)
   Genes: (WP_009501342.1 and WP_009501927.1) or (WP_009501927.1 and WP_009766930.1)
Subsystem: Cofactor and Prosthetic Group Metabolism

1. Tryptophan transaminase, EC 2.6.1.27
   2-Oxoglutarate + L-Tryptophan ⇌ L-Glutamate + Indolepyruvate  (cytosol)
   Genes: WP_009501893.1
Subsystem: Tryptophan metabolism

1. UDP-N-acetyl-D-glucosamine 2-epimerase (Hydrolysis), EC 5.1.3.7
   H2O + UDP-N-acetyl-D-glucosamine → N-Acetyl-D-mannosamine + H+ + UDP  (cytosol)
   Genes: WP_009767109.1
Subsystem: Aminosugar metabolism